L-histidine biosynthesis in Candidatus Methanohalarchaeum thermophilum

Class: Amino-acid biosynthesis. Proteins placed by automatic annotation (unreviewed entries).

Sub-pathway: L-histidine from 5-phospho-alpha-D-ribose 1-diphosphate
Step 1 of 9: ATP phosphoribosyltransferase (EC 2.4.2.17). Genes: hisG (BTN85_1679, A0A1Q6DXY3)
  1-(5-phospho-beta-D-ribosyl)-ATP + diphosphate = 5-phospho-alpha-D-ribose 1-diphosphate + ATP [RHEA:18473]
Step 2 of 9: phosphoribosyl-ATP diphosphatase (EC 3.6.1.31). Genes: hisE (BTN85_0573, A0A1Q6DUR8)
  1-(5-phospho-beta-D-ribosyl)-ATP + H2O = 1-(5-phospho-beta-D-ribosyl)-5'-AMP + diphosphate + H(+) [RHEA:22828]
Step 3 of 9: phosphoribosyl-AMP cyclohydrolase (EC 3.5.4.19). Genes: hisI (BTN85_0945, A0A1Q6DVR7)
  1-(5-phospho-beta-D-ribosyl)-5'-AMP + H2O = 1-(5-phospho-beta-D-ribosyl)-5-[(5-phospho-beta-D-ribosylamino)methylideneamino]imidazole-4-carboxamide [RHEA:20049]
Step 4 of 9: 1-(5-phosphoribosyl)-5-[(5-phosphoribosylamino)methylideneamino]imidazole-4-carboxamide isomerase (EC 5.3.1.16). Genes: hisA (BTN85_1678, A0A1Q6DXV3)
  1-(5-phospho-beta-D-ribosyl)-5-[(5-phospho-beta-D-ribosylamino)methylideneamino]imidazole-4-carboxamide = 5-[(5-phospho-1-deoxy-D-ribulos-1-ylimino)methylamino]-1-(5-phospho-beta-D-ribosyl)imidazole-4-carboxamide [RHEA:15469]
Step 5 of 9: imidazole glycerol-phosphate synthase (EC 4.3.2.10). Genes: hisF (BTN85_1015, A0A1Q6DW42)
  5-[(5-phospho-1-deoxy-D-ribulos-1-ylimino)methylamino]-1-(5-phospho-beta-D-ribosyl)imidazole-4-carboxamide + L-glutamine = D-erythro-1-(imidazol-4-yl)glycerol 3-phosphate + 5-amino-1-(5-phospho-beta-D-ribosyl)imidazole-4-carboxamide + L-glutamate + H(+) [RHEA:24793]
Step 5 of 9: imidazole glycerol-phosphate synthase (EC 4.3.2.10); glutaminase (EC 3.5.1.2). Genes: hisH (BTN85_0182, A0A1Q6DTL6)
  5-[(5-phospho-1-deoxy-D-ribulos-1-ylimino)methylamino]-1-(5-phospho-beta-D-ribosyl)imidazole-4-carboxamide + L-glutamine = D-erythro-1-(imidazol-4-yl)glycerol 3-phosphate + 5-amino-1-(5-phospho-beta-D-ribosyl)imidazole-4-carboxamide + L-glutamate + H(+) [RHEA:24793]
  L-glutamine + H2O = L-glutamate + NH4(+) [RHEA:15889]
Step 6 of 9: imidazoleglycerol-phosphate dehydratase (EC 4.2.1.19). Genes: hisB (BTN85_1677, A0A1Q6DXU0)
  D-erythro-1-(imidazol-4-yl)glycerol 3-phosphate = 3-(imidazol-4-yl)-2-oxopropyl phosphate + H2O [RHEA:11040]
Step 7 of 9: histidinol-phosphate transaminase (EC 2.6.1.9). Genes: hisC (BTN85_0168, A0A1Q6DTJ5)
  L-histidinol phosphate + 2-oxoglutarate = 3-(imidazol-4-yl)-2-oxopropyl phosphate + L-glutamate [RHEA:23744]
Step 9 of 9: histidinol dehydrogenase (EC 1.1.1.23). Genes: hisD (BTN85_1535, A0A1Q6DXD0)
  L-histidinol + 2 NAD(+) + H2O = L-histidine + 2 NADH + 3 H(+) [RHEA:20641]
